Organism: Palleronia salina. Proteins placed by automatic annotation (unreviewed entries).

Sub-pathway: 3-deoxy-D-manno-octulosonate from D-ribulose 5-phosphate
Step 2 of 3: 3-deoxy-8-phosphooctulonate synthase (EC 2.5.1.55). Genes: kdsA (SAMN04488012_102150, A0A1M6CTC3), SAMN04488012_1301 (A0A1M6MG61)
  D-arabinose 5-phosphate + phosphoenolpyruvate + H2O = 3-deoxy-alpha-D-manno-2-octulosonate-8-phosphate + phosphate [RHEA:14053]

Pathway: 3-deoxy-D-manno-octulosonate biosynthesis (carbohydrate biosynthesis) in Palleronia salina.
